# Steroid degradation - Kaistella sp. 97-N-M2
KEGG pathway kaq00984
Organism: Kaistella sp. 97-N-M2 (Prokaryotes > Bacteria > Bacteroidota > Kaistella)
Projected from a reference pathway through KEGG orthologs, so not all of it need apply to this organism.
Only part of this genome's gene assignments is listed here.
Class: Metabolism > Xenobiotics biodegradation and metabolism

Reactions:
  Cholesterol => Cholest-4-en-3-one. Cholesterol + Oxygen <=> Cholest-4-en-3-one + Hydrogen peroxide (R01459, EC 1.1.3.6). Catalysed by cholesterol oxidase: L0B70_09185.
  3-[(3aS,4S,5R,7aS)-5-Hydroxy-7a-methyl-1-oxooctahydro-1H-inden-4-yl]-3-oxopropanoyl-CoA => Acetyl-CoA + (3aS,4S,5R,7aS)-5-Hydroxy-7a-methyl-1-oxooctahydro-1H-indene-4-carboxyl-CoA. 3-[(3aS,4S,5R,7aS)-5-Hydroxy-7a-methyl-1-oxooctahydro-1H-inden-4-yl]-3-oxopropanoyl-CoA + CoA <=> (3aS,4S,5R,7aS)-5-Hydroxy-7a-methyl-1-oxooctahydro-1H-indene-4-carboxyl-CoA + Acetyl-CoA (R13479, EC 2.3.1.16). Catalysed by acetyl-CoA acyltransferase: L0B70_11380.
  9-Carboxy-6-methyl-3,7-dioxononanoyl-CoA => Acetyl-CoA + 7-Carboxy-4-methyl-5-oxoheptanoyl-CoA. 9-Carboxy-6-methyl-3,7-dioxononanoyl-CoA + CoA <=> 7-Carboxy-4-methyl-5-oxoheptanoyl-CoA + Acetyl-CoA (R13483, EC 2.3.1.16). Catalysed by acetyl-CoA acyltransferase: L0B70_11380.
  3,24-Dioxocholest-4-en-26-oyl-CoA => Propanoyl-CoA + 3-Oxochol-4-en-24-oyl-CoA. 3,24-Dioxocholest-4-en-26-oyl-CoA + CoA <=> 3-Oxochol-4-en-24-oyl-CoA + Propanoyl-CoA (R13467, EC 2.3.1.16). Catalysed by acetyl-CoA acyltransferase: L0B70_11380.
  3,22-Dioxochol-4-en-24-oyl-CoA => Acetyl-CoA + 3-Oxopregnene-20-carboxyl-CoA. 3,22-Dioxochol-4-en-24-oyl-CoA + CoA <=> 3-Oxopregnene-20-carboxyl-CoA + Acetyl-CoA (R13471, EC 2.3.1.16). Catalysed by acetyl-CoA acyltransferase: L0B70_11380.
